Organism: Piptocephalis cylindrospora. Proteins placed by automatic annotation (unreviewed entries).

Other members. Genes: BJ684DRAFT_22104 (A0A4P9Y008)

Pathway: glycogen metabolism (glycan biosynthesis) in Piptocephalis cylindrospora.
